Protein lipoylation via endogenous pathway in Flavobacterium urocaniciphilum

Class: Protein modification. Proteins placed by automatic annotation (unreviewed entries).

Sub-pathway: protein N(6)-(lipoyl)lysine from octanoyl-[acyl-carrier-protein]
Step 1 of 2: lipoyl(octanoyl) transferase (EC 2.3.1.181). Genes: lipB (SAMN05444005_102365, A0A1H9AWH1)
  octanoyl-[ACP] + L-lysyl-[protein] = N(6)-octanoyl-L-lysyl-[protein] + holo-[ACP] + H(+) [RHEA:17665]
Step 2 of 2: lipoyl synthase (EC 2.8.1.8). Genes: lipA (SAMN05444005_102401, A0A1H9AXY3)
  [[Fe-S] cluster scaffold protein carrying a second [4Fe-4S](2+) cluster] + N(6)-octanoyl-L-lysyl-[protein] + 2 oxidized [2Fe-2S]-[ferredoxin] + 2 S-adenosyl-L-methionine + 4 H(+) = [[Fe-S] cluster scaffold protein] + N(6)-[(R)-dihydrolipoyl]-L-lysyl-[protein] + 4 Fe(3+) + 2 hydrogen sulfide + 2 5'-deoxyadenosine + 2 L-methionine + 2 reduced [2Fe-2S]-[ferredoxin] [RHEA:16585]
